# Ddr1
Organism: Rattus norvegicus (translated from human by orthology)
Identifier: Q63474
Protein name: Epithelial discoidin domain-containing receptor 1

Regulation collected from pathway and interaction resources:
Phosphorylation at Tyr510 by Ddr1 [SIGNOR; PMID 9659899]